Organism: Prasinoderma coloniale
Source: MapMan bin assignment (PLAZA 5.0)

Phosphomannose isomerase (1):
PRCOL_00001423

Phosphomannomutase (1):
PRCOL_00001907

GDP-D-mannose-epimerase (2):
PRCOL_00005834, PRCOL_00006583

Phosphatase (1):
PRCOL_00004145

Dehydrogenase (1):
PRCOL_00005871

MapMan bin: Redox homeostasis > ascorbate-based redox regulation > ascorbate metabolism > L-galactose biosynthesis pathway
Identifier: 10.5.6.1
Parent bin: Redox homeostasis > ascorbate-based redox regulation > ascorbate metabolism
Child terms with annotated genes: Redox homeostasis > ascorbate-based redox regulation > ascorbate metabolism > L-galactose biosynthesis pathway > phosphomannose isomerase (PMI) (1); Redox homeostasis > ascorbate-based redox regulation > ascorbate metabolism > L-galactose biosynthesis pathway > phosphomannomutase (PMM) (1); Redox homeostasis > ascorbate-based redox regulation > ascorbate metabolism > L-galactose biosynthesis pathway > GDP-D-mannose-epimerase (GME) (2); Redox homeostasis > ascorbate-based redox regulation > ascorbate metabolism > L-galactose biosynthesis pathway > L-galactose-1-phosphate phosphatase (VTC4) (1); Redox homeostasis > ascorbate-based redox regulation > ascorbate metabolism > L-galactose biosynthesis pathway > L-galactono-1,4-lactone dehydrogenase (GLDH) (1)
